UDP-alpha-D-glucuronate biosynthesis in Anopheles coluzzii

Class: Nucleotide-sugar biosynthesis. Proteins placed by automatic annotation (unreviewed entries).

Sub-pathway: UDP-alpha-D-glucuronate from UDP-alpha-D-glucose
Step 1 of 1: UDP-glucose 6-dehydrogenase (EC 1.1.1.22). Genes: ACON006532 (A0A6E8VPV6)
  UDP-alpha-D-glucose + 2 NAD(+) + H2O = UDP-alpha-D-glucuronate + 2 NADH + 3 H(+) [RHEA:23596]
